fatty acid β-oxidation II (peroxisome)

Organism: Boechera stricta
Source: BstrictaCyc enzyme list, placed on PMN pathways by enzyme name (computationally predicted pathway/genome database)

Steps:
1. a 2,3,4-saturated fatty acid + coenzyme A + ATP => a 2,3,4-saturated fatty acyl CoA + diphosphate + AMP (EC 6.2.1; ACYLCOASYN-RXN)
   no enzyme is linked to this step in the database
2. a 2,3,4-saturated fatty acyl CoA + dioxygen => a (2E)-2-enoyl-CoA + hydrogen peroxide (EC 1.3.3.6; RXN-11026)
   enzyme: acyl-CoA oxidase, encoded by Bostr.30275s0135, Bostr.0568s0281, Bostr.0568s0448, Bostr.25219s0325, Bostr.25219s0328, Bostr.6864s0064
3. a (2E)-2-enoyl-CoA + H2O <=> a 2,3,4-saturated (3S)-3-hydroxyacyl-CoA (EC 4.2.1.17; ENOYL-COA-HYDRAT-RXN)
   enzyme: enoyl-CoA hydratase, encoded by Bostr.7867s0741, Bostr.22252s0351, Bostr.30275s0141
4. a 2,3,4-saturated (3S)-3-hydroxyacyl-CoA + NAD+ <=> a 2,3,4-saturated 3-oxoacyl-CoA + NADH + H+ (EC 1.1.1.35; OHACYL-COA-DEHYDROG-RXN)
   enzyme: 3-hydroxyacyl-CoA dehydrogenase, encoded by Bostr.7867s0741, Bostr.22252s0351, Bostr.28625s0191
5. a 2,3,4-saturated 3-oxoacyl-CoA + coenzyme A => a 2,3,4-saturated fatty acyl CoA + acetyl-CoA (EC 2.3.1.16; KETOACYLCOATHIOL-RXN)
   enzyme: Acetyl-CoA C-acyltransferase, encoded by Bostr.23794s0790, Bostr.25219s0500, Bostr.2392s0064

Genes (13): Bostr.30275s0135, Bostr.0568s0281, Bostr.0568s0448, Bostr.25219s0325, Bostr.25219s0328, Bostr.6864s0064, Bostr.7867s0741, Bostr.22252s0351, Bostr.30275s0141, Bostr.28625s0191, Bostr.23794s0790, Bostr.25219s0500, Bostr.2392s0064

Identifier: PWY-5136
Synonyms: fatty acid β-oxidation II (plants)
Pathway class: Fatty Acid Degradation
Part of: superpathway of glyoxylate cycle and fatty acid degradation
Linked pathways: a (2E)-2-enoyl-CoA -> fatty acid β-oxidation III (unsaturated, odd number); a 2,3,4-saturated (3S)-3-hydroxyacyl-CoA -> unsaturated, even numbered fatty acid β-oxidation
Evidence in the reference record: computational

Summary (from the reference record of this pathway):
The major site for fatty acid β-oxidation in animal cells is the mitochondrion. In plant cells, on the other side, the major sites are the peroxisome and glyoxysome (a specialized peroxisome found only in germinating seeds). The mitochondrion is also active, but is most likely reponsible only for degradation of branched-chain fatty acids. Another major difference lies in the structure of the enzymes. In animal mitochondria each enzyme of β-oxidation is a separate soluble protein. In contrast, plant peroxisomes and glyoxysomes contain multifunctional proteins (MFP) that catalyze multiple steps of the pathway. The main biochemical difference between the animal and bacterial β-oxidation pathway (see fatty acid β-oxidation I (generic)) and the plant peroxisomal counterpart lies in the first step, which converts an acyl-CoA to a (2E)-2-enoyl-CoA. In bacteria or animal mitochondria, this reaction is catalyzed by acyl-CoA dehydrogenase. The electrons removed by the oxidation pass through the respiratory chain to oxygen, generating water as the final product. In plant peroxisomes, this reaction is catalyzed by short-chain acyl-CoA oxidase. The electrons pass directly to oxygen and produce hydrogen peroxide, which is immediately cleaved by peroxisomal catalases. It is still debated whether fatty acids are activated to acyl-CoAs prior or after their transportation into peroxisomes. Two peroxisomal acyl-CoA synthetases have been recently identified and characterized from Arabidopsis thaliana [PMID 12366803]. Both enzymes are able to activate the full spectrum of fatty acids naturally found in the seed, and both genes are strongly induced during seed germination. These observations suggest that the two peroxisomal enzymes are involved in the fatty acid β-oxidation pathway.
